Cell wall organisation > pectin > rhamnogalacturonan II > biosynthesis > 2-keto-3-deoxymanno-octulosonic acid (KDO) biosynthesis
Trifolium pratense, MapMan bin assignment (PLAZA 5.0)

Identifier: 21.3.3.1.2
Parent bin: Cell wall organisation > pectin > rhamnogalacturonan II > biosynthesis
Child terms with annotated genes: Cell wall organisation > pectin > rhamnogalacturonan II > biosynthesis > 2-keto-3-deoxymanno-octulosonic acid (KDO) biosynthesis > D-arabinose-5-phosphate isomerase (1); Cell wall organisation > pectin > rhamnogalacturonan II > biosynthesis > 2-keto-3-deoxymanno-octulosonic acid (KDO) biosynthesis > KDO-8-phosphate synthase (2); Cell wall organisation > pectin > rhamnogalacturonan II > biosynthesis > 2-keto-3-deoxymanno-octulosonic acid (KDO) biosynthesis > CMP-KDO synthetase (1)

Cell wall organisation > pectin > rhamnogalacturonan II > biosynthesis > 2-keto-3-deoxymanno-octulosonic acid (KDO) biosynthesis > D-arabinose-5-phosphate isomerase (1):
TPR.G7131

Cell wall organisation > pectin > rhamnogalacturonan II > biosynthesis > 2-keto-3-deoxymanno-octulosonic acid (KDO) biosynthesis > KDO-8-phosphate synthase (2):
TPR.G21772, TPR.G29107

Cell wall organisation > pectin > rhamnogalacturonan II > biosynthesis > 2-keto-3-deoxymanno-octulosonic acid (KDO) biosynthesis > CMP-KDO synthetase (1):
- TPR.G454
